Fatty acid biosynthesis in Scytonema hofmannii PCC 7110

Class: Lipid metabolism. Proteins placed by automatic annotation (unreviewed entries).

Member: beta-ketoacyl-[acyl-carrier-protein] synthase III (EC 2.3.1.180); branched-chain beta-ketoacyl-[acyl-carrier-protein] synthase (EC 2.3.1.300). Genes: fabH (WA1_41560, A0A139WUW0)
  malonyl-[ACP] + acetyl-CoA + H(+) = 3-oxobutanoyl-[ACP] + CO2 + CoA [RHEA:12080]
  2-methylpropanoyl-CoA + malonyl-[ACP] + H(+) = 4-methyl-3-oxopentanoyl-[ACP] + CO2 + CoA [RHEA:42268]
  3-methylbutanoyl-CoA + malonyl-[ACP] + H(+) = 5-methyl-3-oxohexanoyl-[ACP] + CO2 + CoA [RHEA:42272]
  (2S)-2-methylbutanoyl-CoA + malonyl-[ACP] + H(+) = (4S)-4-methyl-3-oxohexanoyl-[ACP] + CO2 + CoA [RHEA:42276]
Member: 3-oxoacyl-[acyl-carrier-protein] reductase (EC 1.1.1.100). Genes: WA1_15925 (A0A139XA21)
  a (3R)-hydroxyacyl-[ACP] + NADP(+) = a 3-oxoacyl-[ACP] + NADPH + H(+) [RHEA:17397]
Member: beta-ketoacyl-[acyl-carrier-protein] synthase I (EC 2.3.1.41); beta-ketoacyl-[acyl-carrier-protein] synthase II (EC 2.3.1.179). Genes: WA1_25335 (A0A139X8C5)
  a fatty acyl-[ACP] + malonyl-[ACP] + H(+) = a 3-oxoacyl-[ACP] + holo-[ACP] + CO2 [RHEA:22836]
  (9Z)-hexadecenoyl-[ACP] + malonyl-[ACP] + H(+) = 3-oxo-(11Z)-octadecenoyl-[ACP] + holo-[ACP] + CO2 [RHEA:55040]
Other members. Genes: acpP (WA1_09155, A0A139WSE7), WA1_40585 (A0A139WUE1), WA1_26480 (A0A139X710), acpP (WA1_25330, A0A139X8A3)
